DNA replication in Hanstruepera neustonica

Class: Genetic information processing. Proteins placed by automatic annotation (unreviewed entries).

Member: ribonucleoside-diphosphate reductase (EC 1.17.4.1). Genes: C1T31_13910 (A0A2K1DVI6)
  a 2'-deoxyribonucleoside 5'-diphosphate + [thioredoxin]-disulfide + H2O = a ribonucleoside 5'-diphosphate + [thioredoxin]-dithiol [RHEA:23252]
Other members. Genes: C1T31_13915 (A0A2K1DVI1)
